Organism: Apibacter adventoris. Proteins placed by automatic annotation (unreviewed entries).

Sub-pathway: L-isoleucine from 2-oxobutanoate
Step 1 of 4: acetolactate synthase (EC 2.2.1.6). Genes: ilvN (C4S77_11450, A0A2S8A7F6), ilvB (C4S77_11455, A0A2S8A7G1)
  2 pyruvate + H(+) = (2S)-2-acetolactate + CO2 [RHEA:25249]
Step 3 of 4: dihydroxy-acid dehydratase (EC 4.2.1.9). Genes: ilvD (C4S77_11460, A0A2S8A7K0)
  (2R,3R)-2,3-dihydroxy-3-methylpentanoate = (S)-3-methyl-2-oxopentanoate + H2O [RHEA:27694]
  (2R)-2,3-dihydroxy-3-methylbutanoate = 3-methyl-2-oxobutanoate + H2O [RHEA:24809]
Step 4 of 4: branched-chain-amino-acid transaminase (EC 2.6.1.42). Genes: C4S77_12155 (A0A2S8A7T3)
  L-isoleucine + 2-oxoglutarate = (S)-3-methyl-2-oxopentanoate + L-glutamate [RHEA:24801]
  L-valine + 2-oxoglutarate = 3-methyl-2-oxobutanoate + L-glutamate [RHEA:24813]
  L-leucine + 2-oxoglutarate = 4-methyl-2-oxopentanoate + L-glutamate [RHEA:18321]

Not placed at a step:
Other members. Genes: ilvC (C4S77_11445, A0A2S8A7E7)

Pathway: L-isoleucine biosynthesis (amino-acid biosynthesis) in Apibacter adventoris.
